LOC105156670 targets
Sesamum indicum, PlantRegMap

Product: two-component response regulator ORR26
Method: promoter motif matches that lie in conserved elements or pass the FunTFBS conservation filter

Targets with a functional binding site (FunTFBS) (2):
LOC105172523, LOC105173924

Targets with a motif in a conserved element (10):
tRNA-Gly, LOC105156165, LOC105166297, LOC105165837, LOC105159594, LOC105157398, LOC105162607, LOC105161792, LOC105167304, LOC105169278
